Organism: Ignicoccus islandicus DSM 13165. Proteins placed by automatic annotation (unreviewed entries).

Sub-pathway: spermidine from putrescine
Step 1 of 1: spermidine synthase (EC 2.5.1.16); thermospermine synthase (EC 2.5.1.79). Genes: speE (EYM_01450, A0A0U3F1P4)
  S-adenosyl 3-(methylsulfanyl)propylamine + putrescine = S-methyl-5'-thioadenosine + spermidine + H(+) [RHEA:12721]
  S-adenosyl 3-(methylsulfanyl)propylamine + spermidine = thermospermine + S-methyl-5'-thioadenosine + H(+) [RHEA:30515]

Pathway: spermidine biosynthesis (amine and polyamine biosynthesis) in Ignicoccus islandicus DSM 13165.
